ecModel_batch (Yeast-Species-GEMs, ec_Kluyveromyces_marxianus_GEM): Exchange and demand reactions
Organism: Kluyveromyces marxianus
487 reactions.

Boundary reactions, extracellular, leaves the system: (1->3)-beta-D-glucan; (R)-carnitine; (R)-lactate; (R)-mevalonate; (R)-pantothenate; (R,R)-2,3-butanediol; (S)-3-methyl-2-oxopentanoate; (S)-lactate; (S)-malate; 1-(sn-glycero-3-phospho)-1D-myo-inositol; 1-acylglycerophosphocholine; 2'-deoxyadenosine; 2'-deoxyguanosine; 2'-deoxyinosine; 2'-deoxyuridine; 2-isopropylmalate; 2-methylbutanal; 2-methylbutanol; 2-methylbutyl acetate; 2-oxoglutarate; 2-phenylethanol; 3-methylbutanal; 4-aminobenzoate; 5-aminolevulinate; 5-formyltetrahydrofolic acid; 7,8-diaminononanoate; 8-amino-7-oxononanoate; 9H-xanthine; acetaldehyde; acetate; adenine; adenosine 3',5'-bismonophosphate; adenosine; allantoate; allantoin; trehalose; alpha-D-glucosamine 6-phosphate; ammonium; biotin; carbon dioxide; choline; citrate; cytidine; cytosine; D-arabinose; D-fructose; D-galactose; D-galacturonate; D-glucitol; D-mannose; D-ribose; D-xylose; decanoate; deoxycytidine; dTTP; episterol; ergosterol; ethanol; ethanolamine; ethyl acetate; fecosterol; FMN; folate; formate; fumarate; gamma-aminobutyrate; glutathione disulfide; glutathione; glycerol; L-glycine; glycolaldehyde; glyoxylate; guanine; guanosine; H+; hexadecanal; hypoxanthine; indol-3-ylacetaldehyde; inosine; iron(2+); isoamyl acetate; isoamylol; isobutanol; isobutyl acetate; isobutyraldehyde; L-alanine; L-arabinitol; L-arabinose; L-arginine; L-asparagine; L-aspartate; L-cysteine; L-glucitol; L-glutamate; L-glutamine; L-histidine; L-homoserine; L-isoleucine; L-leucine; L-lysine; L-methionine; L-phenylalanine; L-proline; L-serine; L-sorbose; L-threonine; L-tryptophan; L-tyrosine; L-valine; lanosterol; laurate; maltose; myo-inositol; N,N'-diformyldityrosine; nicotinate; NMN; octanoate; ornithine; oxaloacetate; palmitate; palmitoleate; pectin; phenethyl acetate; phenylacetaldehyde; phosphate; potassium; putrescine; pyridoxine; pyruvate; riboflavin; S-adenosyl-L-methionine; S-methyl-L-methionine; sn-glycero-3-phosphocholine; sodium; spermidine; spermine; stearate; succinate; sucrose; sulphate; sulphite; taurine; TDP; thiamine; TMP; thymidine; tryptophol; uracil; urea; uridine.
Boundary reactions, extracellular, leaves the system: H2O; xanthosine; xylitol; zymosterol; 14-demethyllanosterol; ergosta-5,7,22,24(28)-tetraen-3beta-ol; butyrate; hexanoate; oleate; myristate; raffinose; melibiose; cysteamine; methanol; Ala-Gly; 3-oxalomalate(3-); 6-O-alpha-D-glucopyranosyl-D-fructofuranose; 5-dehydro-D-gluconate; D-tagatose; turanose; D-glucose 6-phosphate; alpha-maltotriose; D-glucose 1-phosphate; methyl alpha-D-glucopyranoside; D-Glucosamine; glycerone; Ala-Gln; Ala-Leu; Gly-Gln; Ala-His; Gly-Asn; Ala-Glu; Gly-Met; Ala-Asp; Gly-Glu; Ala-Thr; Met-Ala; L-citrulline; 2-aminobutanoate; choline phosphate; glycerol 1-phosphate; 2-phospho-D-glyceric acid; GMP; 3-phospho-serine; O-phosphonatooxy-D-serine(2-); diphosphate; triphosphate; phosphoenolpyruvate; N(omega)-phospho-L-arginine; carbamoyl phosphate; O-phosphoethanolamine; cysteamine S-phosphate; guanosine 2'-monophosphate; glycerol 2-phosphate(2-); 3'-GMP; 2-phosphoglycolate; 6-phospho-D-gluconate; D-mannose 6-phosphate; 2',3'-cyclic GMP; O(4)-phospho-L-tyrosine; O-phospho-L-threonine; 3-phosphonato-D-glycerate(3-); adenosine 2'-phosphate; 3'-AMP; 2',3'-cyclic AMP; D-mannose 1-phosphate; AMP; N(alpha)-acetyl-L-methionine; L-Methionine S-oxide; 3-sulfino-L-alanine; N-acetyl-L-cysteine; L-cysteate; 2-hydroxyethane-1-sulfonate; acetoacetate; N-acetyl-L-glutamate; UMP; CMP; thymidine 5'-monophosphate; thymidine 3'-monophosphate; cytidine 2'-phosphate; uridine 2'-phosphate; 3'-UMP; 2',3'-cyclic CMP; 2',3'-cyclic UMP; chloride; Cu2(+); Mn(2+); Zn(2+); Mg(2+); Ca(2+).
Boundary reactions, extracellular, closed by default: D-glucose; oxygen; (1->3)-beta-D-glucan; (R)-carnitine; (R)-lactate; (R)-mevalonate; (R)-pantothenate; (R,R)-2,3-butanediol; (S)-3-methyl-2-oxopentanoate; (S)-lactate; (S)-malate; 1-(sn-glycero-3-phospho)-1D-myo-inositol; 1-acylglycerophosphocholine; 2'-deoxyadenosine; 2'-deoxyguanosine; 2'-deoxyinosine; 2'-deoxyuridine; 2-isopropylmalate; 2-methylbutanal; 2-methylbutanol; 2-methylbutyl acetate; 2-oxoglutarate; 2-phenylethanol; 3-methylbutanal; 4-aminobenzoate; 5-aminolevulinate; 5-formyltetrahydrofolic acid; 7,8-diaminononanoate; 8-amino-7-oxononanoate; 9H-xanthine; acetaldehyde; acetate; adenine; adenosine 3',5'-bismonophosphate; adenosine; allantoate; allantoin; trehalose; alpha-D-glucosamine 6-phosphate; biotin; carbon dioxide; choline; citrate; cytidine; cytosine; D-arabinose; D-fructose; D-galactose; D-galacturonate; D-glucitol; D-mannose; D-ribose; D-xylose; decanoate; deoxycytidine; dTTP; episterol; ergosterol; ethanol; ethanolamine; ethyl acetate; fecosterol; FMN; folate; formate; fumarate; gamma-aminobutyrate; glutathione disulfide; glutathione; glycerol; L-glycine; glycolaldehyde; glyoxylate; guanine; guanosine; hexadecanal; hypoxanthine; indol-3-ylacetaldehyde; inosine; isoamyl acetate; isoamylol; isobutanol; isobutyl acetate; isobutyraldehyde; L-alanine; L-arabinitol; L-arabinose; L-arginine; L-asparagine; L-aspartate; L-cysteine; L-glucitol; L-glutamate; L-glutamine; L-histidine; L-homoserine; L-isoleucine; L-leucine; L-lysine; L-methionine; L-phenylalanine; L-proline; L-serine; L-sorbose; L-threonine; L-tryptophan; L-tyrosine; L-valine; lanosterol; laurate; maltose; myo-inositol; N,N'-diformyldityrosine; nicotinate; NMN; octanoate; ornithine; oxaloacetate; palmitate; palmitoleate; pectin; phenethyl acetate; phenylacetaldehyde; putrescine; pyridoxine; pyruvate; riboflavin; S-adenosyl-L-methionine; S-methyl-L-methionine; sn-glycero-3-phosphocholine; spermidine; spermine; stearate; succinate; sucrose; sulphite; taurine; TDP; thiamine; TMP; thymidine; tryptophol; uracil; urea; uridine; xanthosine; xylitol; zymosterol; 14-demethyllanosterol; ergosta-5,7,22,24(28)-tetraen-3beta-ol.
Boundary reactions, extracellular, closed by default: butyrate; hexanoate; oleate; myristate; raffinose; melibiose; cysteamine; methanol; Ala-Gly; 3-oxalomalate(3-); 6-O-alpha-D-glucopyranosyl-D-fructofuranose; 5-dehydro-D-gluconate; D-tagatose; turanose; D-glucose 6-phosphate; alpha-maltotriose; D-glucose 1-phosphate; methyl alpha-D-glucopyranoside; D-Glucosamine; glycerone; Ala-Gln; Ala-Leu; Gly-Gln; Ala-His; Gly-Asn; Ala-Glu; Gly-Met; Ala-Asp; Gly-Glu; Ala-Thr; Met-Ala; L-citrulline; 2-aminobutanoate; choline phosphate; glycerol 1-phosphate; 2-phospho-D-glyceric acid; GMP; 3-phospho-serine; O-phosphonatooxy-D-serine(2-); diphosphate; triphosphate; phosphoenolpyruvate; N(omega)-phospho-L-arginine; carbamoyl phosphate; O-phosphoethanolamine; cysteamine S-phosphate; guanosine 2'-monophosphate; glycerol 2-phosphate(2-); 3'-GMP; 2-phosphoglycolate; 6-phospho-D-gluconate; D-mannose 6-phosphate; 2',3'-cyclic GMP; O(4)-phospho-L-tyrosine; O-phospho-L-threonine; 3-phosphonato-D-glycerate(3-); adenosine 2'-phosphate; 3'-AMP; 2',3'-cyclic AMP; D-mannose 1-phosphate; AMP; N(alpha)-acetyl-L-methionine; L-Methionine S-oxide; 3-sulfino-L-alanine; N-acetyl-L-cysteine; L-cysteate; 2-hydroxyethane-1-sulfonate; acetoacetate; N-acetyl-L-glutamate; UMP; CMP; thymidine 5'-monophosphate; thymidine 3'-monophosphate; cytidine 2'-phosphate; uridine 2'-phosphate; 3'-UMP; 2',3'-cyclic CMP; 2',3'-cyclic UMP.
Boundary reactions, cytoplasm, leaves the system: biomass.
Boundary reactions, extracellular, enters the system: ammonium; D-glucose; H+; iron(2+); oxygen; phosphate; potassium; sodium; sulphate; H2O; chloride; Cu2(+); Mn(2+); Zn(2+); Mg(2+); Ca(2+).
Boundary reactions, cytoplasm, closed by default: biomass.
Boundary reactions, cytoplasm, enters the system: prot_pool.